One subsystem of 2041840.3 (emmamglass/ProbioticsAndWomensHealth), a genome-scale metabolic model of Galactobacillus timonensis: 4 reactions and 4 genes.
The model file names no subsystems; reactions are grouped by the subsystem or pathway that their identifiers have in BiGG, VMH, KEGG or MetaCyc, so a group may be only a fragment of its pathway.
Identifiers like ere:EUBREC_3463 are KEGG genes, often of other species, which seem to stand in for this genome's matching genes.

1. 4-Carboxymuconolactone carboxy-lyase, EC 4.1.1.44
   4-Carboxymuconolactone + H+ => 3-oxoadipate-enol-lactone + CO2  (cytosol)
   Genes: ere:EUBREC_3463 or vbc:C5Q97_18630

2. (S)-3-Hydroxybutanoyl-CoA:NADP+ oxidoreductase, EC 1.1.1.157
   NADPH + H+ + Acetoacetyl-CoA <=> NADP + (S)-3-Hydroxybutyryl-CoA  (cytosol)
   Genes: bpb:bpr_I2486

3. Catechol:oxygen 2,3-oxidoreductase(decyclizing), EC 1.13.11.2
   O2 + Catechol => 2-Hydroxymuconic semialdehyde + H+  (cytosol)

4. 2-Hydroxymuconate-Semialdehyde Formylhydrolase, EC 3.7.1.9
   2-Hydroxymuconic semialdehyde + H2O => Formate + H+ + Oxopent-4-enoate  (cytosol)
   Genes: fla:SY85_23985

Subsystem: Benzoate degradation